Target: Hnf1a
Organism: Mus musculus (translated from human by orthology)
Identifier: P22361
Protein name: Hepatocyte nuclear factor 1-alpha

Regulation collected from pathway and interaction resources:
1. Phosphorylation at Ser249 by Dyrk1b [SIGNOR; PMID 11980910]; Atm [SIGNOR; PMID 24821553]